Pentose phosphate pathway in Furfurilactobacillus siliginis

Class: Carbohydrate degradation. Proteins placed by automatic annotation (unreviewed entries).

Sub-pathway: D-ribose 5-phosphate from D-ribulose 5-phosphate (non-oxidative stage)
Step 1 of 1: ribose-5-phosphate isomerase (EC 5.3.1.6). Genes: rpiA (IV55_GL000581, A0A0R2KXH1)
  aldehydo-D-ribose 5-phosphate = D-ribulose 5-phosphate [RHEA:14657]

Sub-pathway: D-ribulose 5-phosphate from D-glucose 6-phosphate (oxidative stage)
Step 1 of 3: glucose-6-phosphate dehydrogenase (NADP(+)) (EC 1.1.1.49); glucose-6-phosphate dehydrogenase [NAD(P)(+)] (EC 1.1.1.363). Genes: zwf (IV55_GL000678, A0A0R2L5J7)
  D-glucose 6-phosphate + NADP(+) = 6-phospho-D-glucono-1,5-lactone + NADPH + H(+) [RHEA:15841]
Step 3 of 3: phosphogluconate dehydrogenase (NADP(+)-dependent, decarboxylating) (EC 1.1.1.44). Genes: IV55_GL000638 (A0A0R2L502)
  6-phospho-D-gluconate + NADP(+) = D-ribulose 5-phosphate + CO2 + NADPH [RHEA:10116]
